A KEGG organism pathway
Organism: Nanohaloarchaea archaeon SG9 (Prokaryotes > Archaea > Methanobacteriota > unclassified Nanohaloarchaea)
Derived from the reference map by orthology, which does not show that the pathway is active here.

Genes:
- AQV86_02835: hypothetical protein [K03265]
- AQV86_05575: hypothetical protein [K06965]

The pathway described above: mRNA surveillance pathway - Nanohaloarchaea archaeon SG9
KEGG pathway nac03015
Class: Genetic Information Processing > Translation
